superpathway of chorismate metabolism in Lelliottia amnigena
Subsystem of Lelliottia_amnigena_S43_bc43__testmultiplegenomes_RAST_fbamodel_SEED_model (TheMEMOLab/SalmonMicrobialGenomeAtlas_SMGA), a genome-scale metabolic model of Lelliottia amnigena. It holds 7 reactions and 15 genes.
The model file names no subsystems; reactions are grouped by the subsystem or pathway that their identifiers have in BiGG, VMH, KEGG or MetaCyc, so a group may be only a fragment of its pathway.

- 1-4-Dihydroxy-2-naphthoate + Farnesylfarnesylgeraniol -> CO2 + PPi + 2-Demethylmenaquinol 8 in the cytosol_0. 1,4-dihydroxy-2-naphthoate octaprenyltransferase (EC 2.5.1.74), encoded by Lelliottia_amnigena_S43_bc43__testmultiplegenomes.RAST.CDS.4937 or Lelliottia_amnigena_S43_bc43__testmultiplegenomes.RAST.CDS.4938.
- S-Adenosyl-L-methionine + 2-Demethylmenaquinol 8 <-> S-Adenosyl-homocysteine + H+ + Menaquinol 8 in the cytosol_0. S-adenosylmethione:2-demthylmenaquinole methyltransferase (menaquinone 8) (EC 2.1.1.163), encoded by Lelliottia_amnigena_S43_bc43__testmultiplegenomes.RAST.CDS.4786.
- S-Adenosyl-L-methionine + 2-Octaprenyl-3-methyl-5-hydroxy-6-methoxy-1,4-benzoquinol <-> S-Adenosyl-homocysteine + H+ + Ubiquinol-8 in the cytosol_0. 5 demethylubiquinone 8 methyltransferase (EC 2.1.1.64), encoded by Lelliottia_amnigena_S43_bc43__testmultiplegenomes.RAST.CDS.1319.
- S-Adenosyl-L-methionine + 2-Octaprenyl-6-methoxy-1,4-benzoquinol <-> S-Adenosyl-homocysteine + H+ + 2-Octaprenyl3-methyl-6-methoxy- 1,4-benzoquinol in the cytosol_0. 2-Octaprenyl-6-methoxy-benzoquinol methylase (EC 2.1.1.201), encoded by Lelliottia_amnigena_S43_bc43__testmultiplegenomes.RAST.CDS.4786.
- H2O + GTP -> Formate + H+ + 7,8-Dihydroneopterin 3'-triphosphate in the cytosol_0. GTP 7,8-8,9-dihydrolase (EC 3.5.4.16), encoded by Lelliottia_amnigena_S43_bc43__testmultiplegenomes.RAST.CDS.1229.
- ATP + L-Serine -> PPi + (L-Seryl)adenylate in the cytosol_0. rxn00418 (EC 2.7.7.-), encoded by Lelliottia_amnigena_S43_bc43__testmultiplegenomes.RAST.CDS.6454 or Lelliottia_amnigena_S43_bc43__testmultiplegenomes.RAST.CDS.6453 or Lelliottia_amnigena_S43_bc43__testmultiplegenomes.RAST.CDS.6456 or Lelliottia_amnigena_S43_bc43__testmultiplegenomes.RAST.CDS.6450 or Lelliottia_amnigena_S43_bc43__testmultiplegenomes.RAST.CDS.6452 or Lelliottia_amnigena_S43_bc43__testmultiplegenomes.RAST.CDS.6455.
- ATP + 2,3-Dihydroxybenzoate -> PPi + (2,3-Dihydroxybenzoyl)adenylate in the cytosol_0. ATP:2,3-dihydroxybenzoate adenylyltransferase (EC 2.7.7.58), encoded by Lelliottia_amnigena_S43_bc43__testmultiplegenomes.RAST.CDS.6470 or Lelliottia_amnigena_S43_bc43__testmultiplegenomes.RAST.CDS.6468 or Lelliottia_amnigena_S43_bc43__testmultiplegenomes.RAST.CDS.6469 or Lelliottia_amnigena_S43_bc43__testmultiplegenomes.RAST.CDS.6471.